Lipoprotein biosynthesis (signal peptide cleavage) in Niallia circulans

Class: Protein modification. Proteins placed by automatic annotation (unreviewed entries).

Other members. Genes: lspA (ABW02_15580, A0A0J1IHX2), lspA (ABW02_00295, A0A0J1IRI5)
